Organism: Hydrogenoanaerobacterium saccharovorans. Proteins placed by automatic annotation (unreviewed entries).

Sub-pathway: ppGpp from GTP
Step 1 of 2: GTP diphosphokinase (EC 2.7.6.5). Genes: SAMN05216180_0945 (A0A1H7ZZ54)
  GTP + ATP = guanosine 3'-diphosphate 5'-triphosphate + AMP [RHEA:22088]

Pathway: ppGpp biosynthesis (purine metabolism) in Hydrogenoanaerobacterium saccharovorans.
